A KEGG organism pathway
Organism: Bradymonas sediminis (Prokaryotes > Bacteria > Deltaproteobacteria > Bradymonas)
Projected from a reference pathway through KEGG orthologs, so not all of it need apply to this organism.
Only part of this genome's gene assignments is listed here.

Genes:
- DN745_01650: hypothetical protein [K01972; EC 6.5.1.2]
- DN745_03830: DNA polymerase III subunit alpha [K02337; EC 2.7.7.7]
- dnaN (DN745_17070): DNA polymerase III subunit beta [K02338; EC 2.7.7.7]
- holA (DN745_03220): DNA polymerase III subunit delta [K02340; EC 2.7.7.7]
- holB (DN745_05285): DNA polymerase III subunit delta' [K02341; EC 2.7.7.7]
- DN745_02385: 3'-5' exonuclease [K02342; EC 2.7.7.7]
- DN745_10200: hypothetical protein [K02342; EC 2.7.7.7]
- DN745_15510: DNA polymerase III subunit gamma/tau [K02343; EC 2.7.7.7]
- DN745_00415: DNA mismatch repair protein MutS [K03555]
- mutL (DN745_00750): DNA mismatch repair protein MutL [K03572]
- xseA (DN745_08815): exodeoxyribonuclease VII large subunit [K03601; EC 3.1.11.6]
- xseB (DN745_08810): exodeoxyribonuclease VII small subunit [K03602; EC 3.1.11.6]
- DN745_08855: ATP-dependent DNA helicase Rep [K03657; EC 5.6.2.4]
- DN745_09910: ATP-dependent helicase [K03657; EC 5.6.2.4]
- DN745_18640: ATP-dependent DNA helicase PcrA [K03657; EC 5.6.2.4]
- DN745_13015: hypothetical protein [K07456]
- recJ (DN745_09465): single-stranded-DNA-specific exonuclease [K07462; EC 3.1.-.-]

This pathway is Mismatch repair - Bradymonas sediminis.
KEGG pathway bsed03430
Class: Genetic Information Processing > Replication and repair

DNA mismatch repair (MMR) is a highly conserved biological pathway that plays a key role in maintaining genomic stability. MMR corrects DNA mismatches generated during DNA replication, thereby preventing mutations from becoming permanent in dividing cells. MMR also suppresses homologous recombination and was recently shown to play a role in DNA damage signaling. Defects in MMR are associated with genome-wide instability, predisposition to certain types of cancer including HNPCC, resistance to certain chemotherapeutic agents, and abnormalities in meiosis and sterility in mammalian systems. The Escherichia coli MMR pathway has been extensively studied and is well characterized. In E. coli, the mismatch-activated MutS-MutL-ATP complex licenses MutH to incise the nearest unmethylated GATC sequence. UvrD and an exonuclease generate a gap. This gap is filled by pol III and DNA ligase. The GATC sites are then methylated by Dam. Several human MMR proteins have been identified based on their homology to E. coli MMR proteins. These include human homologs of MutS and MutL. Although E. coli MutS and MutL proteins are homodimers, human MutS and MutL homologs are heterodimers. The role of hemimethylated dGATC sites as a signal for strand discrimination is not conserved from E. coli to human. Human MMR is presumed to be nick-directed in vivo, and is thought to discriminate daughter and template strands using a strand-specific nick.
